Oxidative phosphorylation - Cucumis sativus (cucumber)
KEGG pathway csv00190
Organism: Cucumis sativus (cucumber) (Eukaryotes > Plants > Eudicots > Cucumber family)
Derived from the reference map by orthology, which does not show that the pathway is active here.
Class: Metabolism > Energy metabolism

## Reactions
  Succinate + Quinone => Fumarate + Hydroquinone. Quinone + Succinate <=> Hydroquinone + Fumarate (R02164, EC 1.3.5.1). Catalysed by succinate dehydrogenase (ubiquinone) flavoprotein subunit: 101211616; succinate dehydrogenase (ubiquinone) iron-sulfur subunit: 101209955, 101220767; succinate dehydrogenase (ubiquinone) cytochrome b560 subunit: sdh3 (11123870); succinate dehydrogenase (ubiquinone) subunit 4: sdh4 (11123900).
  Ubiquinone + NADH + H+ => Ubiquinol + NAD+. Ubiquinone + NADH + H+ + 4 H+ <=> Ubiquinol + NAD+ + 4 H+ (R11945, EC 7.1.1.2). Catalysed by NADH-ubiquinone oxidoreductase chain 1: nad1 (11123890); NADH-ubiquinone oxidoreductase chain 2: nad2 (11123895); NADH-ubiquinone oxidoreductase chain 3: nad3 (11123864); NADH-ubiquinone oxidoreductase chain 4: nad4 (11123909); NADH-ubiquinone oxidoreductase chain 4L: nad4L (11123905); NADH-ubiquinone oxidoreductase chain 5: nad5 (11123919); NADH-ubiquinone oxidoreductase chain 6: nad6 (11123869); NADH dehydrogenase (ubiquinone) Fe-S protein 1: 101205189; NADH dehydrogenase (ubiquinone) Fe-S protein 2: nad7 (11123862); NADH dehydrogenase (ubiquinone) Fe-S protein 3: nad9 (11123896); NADH dehydrogenase (ubiquinone) Fe-S protein 7: 101207001; NADH dehydrogenase (ubiquinone) Fe-S protein 8: 101219679; NADH dehydrogenase (ubiquinone) flavoprotein 1: 101211235; NADH dehydrogenase (ubiquinone) flavoprotein 2: 101209815; NAD(P)H-quinone oxidoreductase subunit 1: ndhA (3429252); NAD(P)H-quinone oxidoreductase subunit 2: ndhB (3429253), ndhB (3429254); NAD(P)H-quinone oxidoreductase subunit 3: ndhC (3429255); NAD(P)H-quinone oxidoreductase subunit 4: ndhD (3429256); NAD(P)H-quinone oxidoreductase subunit 4L: ndhE (3429257); NAD(P)H-quinone oxidoreductase subunit 5: ndhF (3429258); NAD(P)H-quinone oxidoreductase subunit 6: ndhG (3429259); NAD(P)H-quinone oxidoreductase subunit H: ndhH (3429260); NAD(P)H-quinone oxidoreductase subunit I: ndhI (3429261); NAD(P)H-quinone oxidoreductase subunit J: ndhJ (3429262); NAD(P)H-quinone oxidoreductase subunit K: ndhK (3429263).
  Ubiquinone + Succinate <=> Ubiquinol + Fumarate (R13223, EC 1.3.5.1). Catalysed by succinate dehydrogenase (ubiquinone) flavoprotein subunit: 101211616; succinate dehydrogenase (ubiquinone) iron-sulfur subunit: 101209955, 101220767.

## Other genes on the map
  101203147: NADH dehydrogenase [ubiquinone] iron-sulfur protein 4, mitochondrial [K03937]
  101210439: NADH dehydrogenase [ubiquinone] iron-sulfur protein 4, mitochondrial [K03937]
  101206963: NADH dehydrogenase [ubiquinone] iron-sulfur protein 5-B [K03938]
  101204899: NADH dehydrogenase [ubiquinone] iron-sulfur protein 6, mitochondrial [K03939]
  101209202: NADH dehydrogenase [ubiquinone] 1 alpha subcomplex subunit 1 [K03945]
  101208633: NADH dehydrogenase [ubiquinone] 1 alpha subcomplex subunit 2 [K03946]
  101209685: probable NADH dehydrogenase [ubiquinone] 1 alpha subcomplex subunit 5, mitochondrial [K03949]
  101216485: NADH dehydrogenase [ubiquinone] 1 alpha subcomplex subunit 6 [K03950]
  101212532: NADH dehydrogenase [ubiquinone] 1 alpha subcomplex subunit 8-B [K03952]
  101207411: NADH dehydrogenase [ubiquinone] 1 alpha subcomplex subunit 9, mitochondrial [K03953]
  101205156: acyl carrier protein 1, mitochondrial [K03955]
  101205400: acyl carrier protein 1, mitochondrial [K03955]
  101208676: acyl carrier protein 1, mitochondrial [K03955]
  101216072: acyl carrier protein 3, mitochondrial isoform X2 [K03955]
  101211349: probable NADH dehydrogenase [ubiquinone] 1 alpha subcomplex subunit 12 [K11352]
  101210459: NADH dehydrogenase [ubiquinone] 1 alpha subcomplex subunit 13-B [K11353]
  101217897: NADH dehydrogenase [ubiquinone] 1 beta subcomplex subunit 7 isoform X2 [K03963]
  116403837: NADH dehydrogenase [ubiquinone] 1 beta subcomplex subunit 7-like [K03963]
  101204810: NADH dehydrogenase [ubiquinone] 1 beta subcomplex subunit 9 [K03965]
  101213094: NADH dehydrogenase [ubiquinone] 1 beta subcomplex subunit 10-B [K03966]
  101203130: external alternative NAD(P)H-ubiquinone oxidoreductase B1, mitochondrial [K03885; EC 1.6.5.9]
  101204145: external alternative NAD(P)H-ubiquinone oxidoreductase B2, mitochondrial [K03885; EC 1.6.5.9]
  101209855: external alternative NAD(P)H-ubiquinone oxidoreductase B2, mitochondrial [K03885; EC 1.6.5.9]
  101209906: internal alternative NAD(P)H-ubiquinone oxidoreductase A2, mitochondrial [K03885; EC 1.6.5.9]
  101214006: internal alternative NAD(P)H-ubiquinone oxidoreductase A1, mitochondrial [K03885; EC 1.6.5.9]
  101222717: cytochrome b-c1 complex subunit Rieske-4, mitochondrial [K00411; EC 7.1.1.8]
  101222955: cytochrome b-c1 complex subunit Rieske-4, mitochondrial [K00411; EC 7.1.1.8]
  cob (11123888): apocytochrome b [K00412]
  101215010: cytochrome c1-2, heme protein, mitochondrial [K00413]
  101215359: cytochrome b-c1 complex subunit 6 [K00416]
  101205487: cytochrome b-c1 complex subunit 7-2 [K00417]
  101205294: cytochrome b-c1 complex subunit 9 [K00419]
  101213525: cytochrome b-c1 complex subunit 9 [K00419]
  101222607: protoheme IX farnesyltransferase, mitochondrial [K02257; EC 2.5.1.141]
  cox3 (11123898): cytochrome c oxidase subunit 3 [K02262]
  cox1 (11123892): cytochrome c oxidase subunit 1 [K02256; EC 7.1.1.9]
  cox2 (11123901): cytochrome c oxidase subunit 2 [K02261]
  101211621: cytochrome c oxidase subunit 5b-2, mitochondrial [K02265]
  101218811: cytochrome c oxidase subunit 5b-1, mitochondrial [K02265]
  101208742: putative cytochrome c oxidase subunit 6b-like isoform X1 [K02267]
  101214328: cytochrome c oxidase subunit 6b-2 [K02267]
  101219522: cytochrome c oxidase subunit 6b-1 [K02267]
  101217923: cytochrome c oxidase assembly protein COX11, mitochondrial [K02258]
  116403548: LOW QUALITY PROTEIN: cytochrome c oxidase assembly protein COX11, mitochondrial-like [K02258]
  116406127: cytochrome c oxidase assembly protein COX11, mitochondrial-like [K02258]
  116406128: cytochrome c oxidase assembly protein COX11, mitochondrial-like [K02258]
  101209023: cytochrome c oxidase assembly protein COX15 [K02259; EC 1.17.99.9]
  101205238: cytochrome c oxidase copper chaperone 2 [K02260]
  101205756: cytochrome c [K08738]
  atpA (3429374): ATP synthase CF1 alpha subunit [K02111; EC 7.1.2.2, 7.2.2.1]
  atpB (3429375): ATP synthase CF1 beta subunit [K02112; EC 7.1.2.2, 7.2.2.1]
  101214408: ATP synthase gamma chain, chloroplastic [K02115]
  101214682: ATP synthase gamma chain 1, chloroplastic [K02115]
  101218747: ATP synthase gamma chain, chloroplastic [K02115]
  101203855: ATP synthase delta chain, chloroplastic [K02113]
  101211740: ATP synthase subunit delta, chloroplastic [K02113]
  atpE (3429376): ATP synthase CF1 epsilon subunit [K02114]
  atpI (3429379): ATP synthase CF0 A subunit [K02108]
  101215909: ATP synthase subunit b', chloroplastic [K02109]
  atp8 (11123897): ATPase subunit 8 [K02109]
  atpF (3429377): ATP synthase CF0 B subunit [K02109]
  atpH (3429378): ATP synthase CF0 C subunit [K02110]
  105435664: LOW QUALITY PROTEIN: uncharacterized protein LOC105435664 [K02132]
  atp1 (11123893): ATPase subunit 1 [K02132]
  101205618: ATP synthase subunit beta, mitochondrial [K02133; EC 7.1.2.2]
  101213164: ATP synthase subunit beta, mitochondrial [K02133; EC 7.1.2.2]
  101222697: ATP synthase subunit gamma, mitochondrial [K02136]
  101206104: ATP synthase subunit delta', mitochondrial [K02134]
  101214317: ATP synthase subunit epsilon, mitochondrial [K02135]
  101206351: ATP synthase subunit O, mitochondrial [K02137]
  atp6 (11123915): ATPase subunit 6 [K02126]
  atp9 (11123889): ATPase subunit 9 [K02128]
  101204220: ATP synthase subunit d, mitochondrial [K02138]
  101203477: uncharacterized protein LOC101203477 [K02140]
  101205555: uncharacterized protein LOC101205555 [K02140]
  116404961: uncharacterized protein LOC116404961 [K02140]
  VHA-A (101216234): V-type proton ATPase catalytic subunit A [K02145; EC 7.1.2.2]
  101211838: V-type proton ATPase subunit B 2 [K02147]
  101221574: V-type proton ATPase subunit C [K02148]
  101213101: V-type proton ATPase subunit D [K02149]
  101217221: V-type proton ATPase subunit E [K02150]
  101215239: V-type proton ATPase subunit F [K02151]
  101216393: V-type proton ATPase subunit G1 [K02152]
  101222806: V-type proton ATPase subunit G3 [K02152]
  101217015: V-type proton ATPase subunit H isoform X1 [K02144]
  101209817: V-type proton ATPase subunit a2 isoform X1 [K02154]
  101211364: V-type proton ATPase subunit a3 [K02154]
  101216514: V-type proton ATPase subunit a1 [K02154]
  101209079: V-type proton ATPase 16 kDa proteolipid subunit [K02155]
  101209326: V-type proton ATPase 16 kDa proteolipid subunit [K02155]
  101213721: V-type proton ATPase 16 kDa proteolipid subunit [K02155]
  101205012: V-type proton ATPase subunit c''2 [K03661]
  101221052: V-type proton ATPase subunit c''1 [K03661]
  101203260: V-type proton ATPase subunit d2 [K02146]
  101208426: V-type proton ATPase subunit e1 [K02153]
  101211115: ATPase 11, plasma membrane-type [K01535; EC 7.1.2.1]
  101211582: ATPase 8, plasma membrane-type-like [K01535; EC 7.1.2.1]
  101212751: ATPase 9, plasma membrane-type [K01535; EC 7.1.2.1]
  101213505: plasma membrane ATPase 4 [K01535; EC 7.1.2.1]
  101214655: ATPase 8, plasma membrane-type [K01535; EC 7.1.2.1]
  101214920: ATPase 11, plasma membrane-type [K01535; EC 7.1.2.1]
  101217264: plasma membrane ATPase 3 [K01535; EC 7.1.2.1]
  101219224: plasma membrane ATPase 4 [K01535; EC 7.1.2.1]
  HA2 (101221564): plasma membrane ATPase 4 [K01535; EC 7.1.2.1]
  HA3 (101221783): plasma membrane ATPase 4 [K01535; EC 7.1.2.1]
  101207157: soluble inorganic pyrophosphatase 6, chloroplastic [K01507; EC 3.6.1.1]
  101214636: soluble inorganic pyrophosphatase 1 [K01507; EC 3.6.1.1]
  101217432: soluble inorganic pyrophosphatase 4 [K01507; EC 3.6.1.1]
  101222890: soluble inorganic pyrophosphatase 1 isoform X1 [K01507; EC 3.6.1.1]

## Compounds on the reference map, across all species
H2O; ATP; NAD+; NADH; Oxygen; ADP; Orthophosphate; Diphosphate; Succinate; H+; Fumarate; Triphosphate

## Modules complete in this genome
  NADH:ubiquinone oxidoreductase, mitochondria (M00142)
  NADH dehydrogenase (ubiquinone) Fe-S protein/flavoprotein complex, mitochondria (M00143)
  NAD(P)H:quinone oxidoreductase, chloroplasts and cyanobacteria (M00145)
  Succinate dehydrogenase (ubiquinone) (M00148)
  Cytochrome bc1 complex respiratory unit (M00151)
  F-type ATPase, prokaryotes and chloroplasts (M00157)
